Organism: Sulfuritortus calidifontis J1A, genome GCF_003967275.1 (Betaproteobacteria); 14 of 15 orthologous groups of one pathway present.

- NuoB, NADH:ubiquinone oxidoreductase 20 kD subunit (chain B) or related Fe-S oxidoreductase (COG0377; EC 7.1.1.2): EL388_RS10600 (WP_126463300.1, 158 aa)
  a ubiquinone + NADH + 5 H(+)(in) = a ubiquinol + NAD(+) + 4 H(+)(out)
- NuoD, NADH:ubiquinone oxidoreductase 49 kD subunit (chain D) (COG0649; EC 7.1.1.2): EL388_RS10590 (WP_126463296.1, 417 aa)
  a ubiquinone + NADH + 5 H(+)(in) = a ubiquinol + NAD(+) + 4 H(+)(out)
- NuoK, NADH:ubiquinone oxidoreductase subunit 11 or 4L (chain K) (COG0713; EC 7.1.1.2): EL388_RS10555 (WP_126463283.1, 101 aa)
  a ubiquinone + NADH + 5 H(+)(in) = a ubiquinol + NAD(+) + 4 H(+)(out)
- NuoA, NADH:ubiquinone oxidoreductase subunit 3 (chain A) (COG0838; EC 7.1.1.2): EL388_RS10605 (WP_126463302.1, 118 aa)
  a ubiquinone + NADH + 5 H(+)(in) = a ubiquinol + NAD(+) + 4 H(+)(out)
- NuoJ, NADH:ubiquinone oxidoreductase subunit 6 (chain J) (COG0839; EC 7.1.1.2): EL388_RS10560 (WP_126463285.1, 209 aa)
  a ubiquinone + NADH + 5 H(+)(in) = a ubiquinol + NAD(+) + 4 H(+)(out)
- NuoC, NADH:ubiquinone oxidoreductase 27 kD subunit (chain C) (COG0852; EC 7.1.1.2): EL388_RS10595 (WP_126463298.1, 199 aa)
  a ubiquinone + NADH + 5 H(+)(in) = a ubiquinol + NAD(+) + 4 H(+)(out)
- NuoH, NADH:ubiquinone oxidoreductase subunit 1 (chain H) (COG1005; EC 7.1.1.2): EL388_RS10570 (WP_126463287.1, 340 aa)
  a ubiquinone + NADH + 5 H(+)(in) = a ubiquinol + NAD(+) + 4 H(+)(out)
- NuoN, NADH:ubiquinone oxidoreductase subunit 2 (chain N) (COG1007; EC 7.1.1.2): EL388_RS10540 (WP_126463279.1, 479 aa)
  a ubiquinone + NADH + 5 H(+)(in) = a ubiquinol + NAD(+) + 4 H(+)(out)
- NuoM, NADH:ubiquinone oxidoreductase subunit 4 (chain M) (COG1008; EC 7.1.1.2): EL388_RS10545 (WP_197721780.1, 495 aa), EL388_RS10840 (WP_126463372.1, 490 aa), EL388_RS10845 (WP_126463374.1, 507 aa), EL388_RS10860 (WP_126463380.1, 485 aa)
  a ubiquinone + NADH + 5 H(+)(in) = a ubiquinol + NAD(+) + 4 H(+)(out)
- NuoL, Membrane H+-translocase/NADH:ubiquinone oxidoreductase subunit 5 (chain L)/Multisubunit Na+/H+ antiporter, MnhA subunit (COG1009; EC 7.1.1.2): EL388_RS10550 (WP_126463281.1, 661 aa), EL388_RS10850 (WP_126463376.1, 514 aa)
  a ubiquinone + NADH + 5 H(+)(in) = a ubiquinol + NAD(+) + 4 H(+)(out)
- NuoG, NADH dehydrogenase/NADH:ubiquinone oxidoreductase 75 kD subunit (chain G) (COG1034; EC 7.1.1.2): EL388_RS10575 (WP_126463289.1, 773 aa)
  a ubiquinone + NADH + 5 H(+)(in) = a ubiquinol + NAD(+) + 4 H(+)(out)
- NuoI, Formate hydrogenlyase subunit 6/NADH:ubiquinone oxidoreductase 23 kD subunit (chain I) (COG1143; EC 7.1.1.2): EL388_RS10565 (WP_126464086.1, 162 aa)
  a ubiquinone + NADH + 5 H(+)(in) = a ubiquinol + NAD(+) + 4 H(+)(out)
- NuoF, NADH:ubiquinone oxidoreductase, NADH-binding 51 kD subunit (chain F) (COG1894; EC 7.1.1.2): EL388_RS10580 (WP_126463292.1, 423 aa)
  a ubiquinone + NADH + 5 H(+)(in) = a ubiquinol + NAD(+) + 4 H(+)(out)
- NuoE, NADH:ubiquinone oxidoreductase 24 kD subunit (chain E) (COG1905; EC 7.1.1.2): EL388_RS10585 (WP_126463294.1, 157 aa)
  a ubiquinone + NADH + 5 H(+)(in) = a ubiquinol + NAD(+) + 4 H(+)(out)
Not found in this genome: NDUFA12 (COG3761)

Pathway or system: NADH dehydrogenase.
